Glutathione biosynthesis in Sphingobium lactosutens DS20

Class: Sulfur metabolism. Proteins placed by automatic annotation (unreviewed entries).

Sub-pathway: glutathione from L-cysteine and L-glutamate
Step 2 of 2: glutathione synthase (EC 6.3.2.3). Genes: gshB (RLDS_26955, T0ILU3)
  gamma-L-glutamyl-L-cysteine + glycine + ATP = glutathione + ADP + phosphate + H(+) [RHEA:13557]
